Organism: Saccharopolyspora dendranthemae. Proteins placed by automatic annotation (unreviewed entries).

Other members. Genes: FHU35_121129 (A0A561U9U8), FHU35_11438 (A0A561V877)

Pathway: hopanoid biosynthesis (secondary metabolite biosynthesis) in Saccharopolyspora dendranthemae.
